TRNA-queuosine biosynthesis in Dyella tabacisoli

Class: tRNA modification. Proteins placed by automatic annotation (unreviewed entries).

Member: preQ1 synthase (EC 1.7.1.13). Genes: queF (DVJ77_15695, A0A369UJH0)
  7-aminomethyl-7-carbaguanine + 2 NADP(+) = 7-cyano-7-carbaguanine + 2 NADPH + 3 H(+) [RHEA:13409]
Member: tRNA-guanosine(34) preQ1 transglycosylase (EC 2.4.2.29). Genes: tgt (DVJ77_06435, A0A369USF5)
  7-aminomethyl-7-carbaguanine + guanosine(34) in tRNA = 7-aminomethyl-7-carbaguanosine(34) in tRNA + guanine [RHEA:24104]
Member: S-adenosylmethionine:tRNA ribosyltransferase-isomerase (EC 2.4.99.17). Genes: queA (DVJ77_06430, A0A369UW34)
  7-aminomethyl-7-carbaguanosine(34) in tRNA + S-adenosyl-L-methionine = epoxyqueuosine(34) in tRNA + adenine + L-methionine + 2 H(+) [RHEA:32155]
Member: epoxyqueuosine reductase (EC 1.17.99.6). Genes: queG (DVJ77_19870, A0A369UHE2)
  epoxyqueuosine(34) in tRNA + AH2 = queuosine(34) in tRNA + A + H2O [RHEA:32159]
